# Phytohormone action > abscisic acid > biosynthesis

Organism: Tarenaya hassleriana
Source: MapMan bin assignment (PLAZA 5.0)

Phytohormone action > abscisic acid > biosynthesis > zeaxanthin epoxidase (ABA1) (2):
THA.LOC104819235 THA.LOC104827149

Phytohormone action > abscisic acid > biosynthesis > neoxanthin synthase (ABA4) (1):
THA.LOC104805567

Phytohormone action > abscisic acid > biosynthesis > neoxanthin biosynthesis cofactor (NXD1) (1):
- THA.LOC104820535

Phytohormone action > abscisic acid > biosynthesis > neoxanthin cleavage protein (7):
THA.LOC104820653, THA.LOC104822605, THA.LOC104814303, THA.LOC104808725, THA.LOC104810410, THA.LOC104806131, THA.LOC104812288

Phytohormone action > abscisic acid > biosynthesis > xanthoxin oxidase (ABA2) (1):
- THA.LOC104821959

Phytohormone action > abscisic acid > biosynthesis > xanthoxin oxidase molybdopterin sulfurase (ABA3) (1):
THA.LOC104812356

Phytohormone action > abscisic acid > biosynthesis > abscisic aldehyde oxidase (4):
THA.LOC104799592, THA.LOC104799593, THA.LOC104800497, THA.LOC104800498

Identifier: 11.1.1
Parent bin: Phytohormone action > abscisic acid
Child terms with annotated genes: Phytohormone action > abscisic acid > biosynthesis > zeaxanthin epoxidase (ABA1) (2); Phytohormone action > abscisic acid > biosynthesis > neoxanthin synthase (ABA4) (1); Phytohormone action > abscisic acid > biosynthesis > neoxanthin biosynthesis cofactor (NXD1) (1); Phytohormone action > abscisic acid > biosynthesis > neoxanthin cleavage protein (7); Phytohormone action > abscisic acid > biosynthesis > xanthoxin oxidase (ABA2) (1); Phytohormone action > abscisic acid > biosynthesis > xanthoxin oxidase molybdopterin sulfurase (ABA3) (1); Phytohormone action > abscisic acid > biosynthesis > abscisic aldehyde oxidase (4)
